MapMan bin: External stimuli response > light > red/far red light > substrate adaptor of  phytochrome signalling SCF ubiquitin ligase (EID1)
Species: Actinidia chinensis
Database: MapMan bin assignment (PLAZA 5.0)
Identifier: 26.1.1.4
Parent bin: External stimuli response > light > red/far red light

Genes assigned to this bin (2):
- Actinidia21051
- Actinidia24827
